Vitamins and Cofactor Biosynthesis in Alcanivorax dieselolei B5
Subsystem of EMBL GEMs Alcanivorax dieselolei B5, a genome-scale metabolic model of Alcanivorax dieselolei B5. It holds 5 reactions and 3 genes.
The model file names no subsystems; reactions are grouped by the subsystem or pathway that their identifiers have in BiGG, VMH, KEGG or MetaCyc, so a group may be only a fragment of its pathway.

1. Acyl Carrier Protein Synthase, EC 3.6.1.-
   CoA + H2O => 2 H+ + Pantetheine 4'-phosphate + Adenosine 3',5'-bisphosphate  (cytosol)
   Genes: WP_014993768.1

2. Hydroxymethylpyrimidine kinase (CTP)
   4-Amino-5-hydroxymethyl-2-methylpyrimidine + CTP => 4-Amino-2-methyl-5-phosphomethylpyrimidine + CDP + H+  (cytosol)
   Genes: WP_014996140.1

3. Hydroxymethylpyrimidine kinase (UTP)
   4-Amino-5-hydroxymethyl-2-methylpyrimidine + UTP => 4-Amino-2-methyl-5-phosphomethylpyrimidine + H+ + UDP  (cytosol)
   Genes: WP_014996140.1

4. Hydroxymethylpyrimidine kinase (GTP)
   4-Amino-5-hydroxymethyl-2-methylpyrimidine + GTP => 4-Amino-2-methyl-5-phosphomethylpyrimidine + GDP + H+  (cytosol)
   Genes: WP_014996140.1

5. Phosphopantothenate-cysteine ligase, EC 6.3.2.5
   D-4'-Phosphopantothenate + CTP + L-Cysteine => N-((R)-4-Phosphopantothenoyl)-L-cysteine + CDP + H+ + Phosphate  (cytosol)
   Genes: WP_014992558.1